Pyruvate oxidation in Flammeovirga MY04

Genome GCF_001682195.2 (Bacteroidota); 7 of 10 orthologous groups present.

- AcoB, Pyruvate/2-oxoglutarate/acetoin dehydrogenase complex, dehydrogenase (E1) component, beta subunit (COG0022; EC 1.2.4.1): MY04_RS04965 (WP_066207205.1, 803 aa), MY04_RS19020 (WP_066212302.1, 326 aa)
- AceF, Pyruvate/2-oxoglutarate dehydrogenase complex, dihydrolipoamide acyltransferase (E2) component (COG0508; EC 2.3.1.12): MY04_RS00770 (WP_066204894.1, 558 aa), MY04_RS07270 (WP_066208100.1, 510 aa), MY04_RS13010 (WP_066210186.1, 434 aa), MY04_RS21540 (WP_066214194.1, 118 aa)
- PorA, Pyruvate:ferredoxin oxidoreductase or related 2-oxoacid:ferredoxin oxidoreductase, alpha subunit (COG0674; EC 1.2.7.1): MY04_RS24615 (WP_066215264.1, 1632 aa)
- PorB, Pyruvate:ferredoxin oxidoreductase or related 2-oxoacid:ferredoxin oxidoreductase, beta subunit (COG1013; EC 1.2.7.1): MY04_RS24615 (WP_066215264.1, 1632 aa)
- PorG, Pyruvate:ferredoxin oxidoreductase or related 2-oxoacid:ferredoxin oxidoreductase, gamma subunit (COG1014; EC 1.2.7.1): MY04_RS24615 (WP_066215264.1, 1632 aa)
- AcoA, TPP-dependent pyruvate or acetoin dehydrogenase subunit alpha (COG1071; EC 1.2.4.1): MY04_RS04965 (WP_066207205.1, 803 aa), MY04_RS16520 (WP_066211413.1, 339 aa)
- PflD, Pyruvate-formate lyase (COG1882; EC 2.3.1.54): MY04_RS07885 (WP_066208383.1, 755 aa), MY04_RS24340 (WP_066215168.1, 716 aa)
Not found in this genome: PorD (COG1144), AceE (COG2609), PDC1 (COG3961)
